# Peroxisome - Castellaniella ginsengisoli
KEGG pathway cgin04146
Organism: Castellaniella ginsengisoli (Prokaryotes > Bacteria > Betaproteobacteria > Castellaniella)
Projected from a reference pathway through KEGG orthologs, so not all of it need apply to this organism.
Class: Cellular Processes > Transport and catabolism

[Genes]
* ABRZ00_03790: AMP-binding protein [K01897; EC 6.2.1.3]
* ABRZ00_05175: long-chain fatty acid--CoA ligase [K01897; EC 6.2.1.3]
* ABRZ00_05535: AMP-binding protein [K01897; EC 6.2.1.3]
* ABRZ00_09225: malonyl-CoA decarboxylase family protein [K01578; EC 4.1.1.9]
* icd (ABRZ00_01240): (GenBank) NADP-dependent isocitrate dehydrogenase [K00031; EC 1.1.1.42]
* ABRZ00_03745: hydroxymethylglutaryl-CoA lyase [K01640; EC 4.1.3.4]
* ABRZ00_07455: catalase [K03781; EC 1.11.1.6]
* sodB (ABRZ00_11020): (GenBank) superoxide dismutase [Fe] [K04564; EC 1.15.1.1]
